Organism: Streptomyces mangrovi. Proteins placed by automatic annotation (unreviewed entries).

Sub-pathway: IMP from 5-formamido-1-(5-phospho-D-ribosyl)imidazole-4-carboxamide
Step 1 of 1: IMP cyclohydrolase (EC 3.5.4.10); phosphoribosylaminoimidazolecarboxamide formyltransferase (EC 2.1.2.3). Genes: purH (SAMN05192584_115107, A0A1I4G5D9)
  IMP + H2O = 5-formamido-1-(5-phospho-D-ribosyl)imidazole-4-carboxamide [RHEA:18445]
  (6R)-10-formyltetrahydrofolate + 5-amino-1-(5-phospho-beta-D-ribosyl)imidazole-4-carboxamide = 5-formamido-1-(5-phospho-D-ribosyl)imidazole-4-carboxamide + (6S)-5,6,7,8-tetrahydrofolate [RHEA:22192]

Sub-pathway: N(1)-(5-phospho-D-ribosyl)glycinamide from 5-phospho-alpha-D-ribose 1-diphosphate
Step 1 of 2: amidophosphoribosyltransferase (EC 2.4.2.14). Genes: purF (SAMN05192584_12847, A0A1I4KWA2)
  5-phospho-beta-D-ribosylamine + L-glutamate + diphosphate = 5-phospho-alpha-D-ribose 1-diphosphate + L-glutamine + H2O [RHEA:14905]
Step 2 of 2: phosphoribosylamine--glycine ligase (EC 6.3.4.13). Genes: purD (SAMN05192584_13314, A0A1I4LTL1)
  5-phospho-beta-D-ribosylamine + glycine + ATP = N(1)-(5-phospho-beta-D-ribosyl)glycinamide + ADP + phosphate + H(+) [RHEA:17453]

Sub-pathway: N(2)-formyl-N(1)-(5-phospho-D-ribosyl)glycinamide from N(1)-(5-phospho-D-ribosyl)glycinamide (10-formyl THF route)
Step 1 of 1: phosphoribosylglycinamide formyltransferase 1 (EC 2.1.2.2). Genes: purN (SAMN05192584_115108, A0A1I4G598)
  N(1)-(5-phospho-beta-D-ribosyl)glycinamide + (6R)-10-formyltetrahydrofolate = N(2)-formyl-N(1)-(5-phospho-beta-D-ribosyl)glycinamide + (6S)-5,6,7,8-tetrahydrofolate + H(+) [RHEA:15053]

Sub-pathway: 5-amino-1-(5-phospho-D-ribosyl)imidazole from N(2)-formyl-N(1)-(5-phospho-D-ribosyl)glycinamide
Step 1 of 2: phosphoribosylformylglycinamidine synthase (EC 6.3.5.3). Genes: purL (SAMN05192584_12858, A0A1I4KWF6), purS (SAMN05192584_1332, A0A1I4LS74)
  N(2)-formyl-N(1)-(5-phospho-beta-D-ribosyl)glycinamide + L-glutamine + ATP + H2O = 2-formamido-N(1)-(5-O-phospho-beta-D-ribosyl)acetamidine + L-glutamate + ADP + phosphate + H(+) [RHEA:17129]
Step 1 of 2: phosphoribosylformylglycinamidine synthase (EC 6.3.5.3); glutaminase (EC 3.5.1.2). Genes: purQ (SAMN05192584_1331, A0A1I4LSI2)
  N(2)-formyl-N(1)-(5-phospho-beta-D-ribosyl)glycinamide + L-glutamine + ATP + H2O = 2-formamido-N(1)-(5-O-phospho-beta-D-ribosyl)acetamidine + L-glutamate + ADP + phosphate + H(+) [RHEA:17129]
  L-glutamine + H2O = L-glutamate + NH4(+) [RHEA:15889]
Step 2 of 2: phosphoribosylformylglycinamidine cyclo-ligase (EC 6.3.3.1). Genes: purM (SAMN05192584_12846, A0A1I4KVM0)
  2-formamido-N(1)-(5-O-phospho-beta-D-ribosyl)acetamidine + ATP = 5-amino-1-(5-phospho-beta-D-ribosyl)imidazole + ADP + phosphate + H(+) [RHEA:23032]

Sub-pathway: 5-amino-1-(5-phospho-D-ribosyl)imidazole-4-carboxylate from 5-amino-1-(5-phospho-D-ribosyl)imidazole (N5-CAIR route)
Step 1 of 2: 5-(carboxyamino)imidazole ribonucleotide synthase (EC 6.3.4.18). Genes: purK (SAMN05192584_10133, A0A1I3TTV9)
  5-amino-1-(5-phospho-beta-D-ribosyl)imidazole + hydrogencarbonate + ATP = 5-carboxyamino-1-(5-phospho-D-ribosyl)imidazole + ADP + phosphate + 2 H(+) [RHEA:19317]
Step 2 of 2: 5-(carboxyamino)imidazole ribonucleotide mutase (EC 5.4.99.18). Genes: purE (SAMN05192584_10132, A0A1I3TTT4)
  5-carboxyamino-1-(5-phospho-D-ribosyl)imidazole + H(+) = 5-amino-1-(5-phospho-D-ribosyl)imidazole-4-carboxylate [RHEA:13193]

Sub-pathway: 5-amino-1-(5-phospho-D-ribosyl)imidazole-4-carboxamide from 5-amino-1-(5-phospho-D-ribosyl)imidazole-4-carboxylate
Step 1 of 2: phosphoribosylaminoimidazolesuccinocarboxamide synthase (EC 6.3.2.6). Genes: purC (SAMN05192584_13311, A0A1I4LT07)
  5-amino-1-(5-phospho-D-ribosyl)imidazole-4-carboxylate + L-aspartate + ATP = (2S)-2-[5-amino-1-(5-phospho-beta-D-ribosyl)imidazole-4-carboxamido]succinate + ADP + phosphate + 2 H(+) [RHEA:22628]
Step 2 of 2: adenylosuccinate lyase (EC 4.3.2.2). Genes: SAMN05192584_104116 (A0A1I3XDJ6)
  N(6)-(1,2-dicarboxyethyl)-AMP = fumarate + AMP [RHEA:16853]
  (2S)-2-[5-amino-1-(5-phospho-beta-D-ribosyl)imidazole-4-carboxamido]succinate = 5-amino-1-(5-phospho-beta-D-ribosyl)imidazole-4-carboxamide + fumarate [RHEA:23920]

Sub-pathway: formate from 10-formyl-5,6,7,8-tetrahydrofolate
Step 1 of 1: formyltetrahydrofolate deformylase (EC 3.5.1.10). Genes: purU (SAMN05192584_101265, A0A1I3U6P6)
  (6R)-10-formyltetrahydrofolate + H2O = (6S)-5,6,7,8-tetrahydrofolate + formate + H(+) [RHEA:19833]

Pathway: IMP biosynthesis via de novo pathway (purine metabolism) in Streptomyces mangrovi.
